MapMan bin: Photosynthesis > photophosphorylation > photosystem II > photosynthetic acclimation > acclimation factor activities
Species: Amborella trichopoda
Database: MapMan bin assignment (PLAZA 5.0)
Identifier: 1.1.1.5.5
Parent bin: Photosynthesis > photophosphorylation > photosystem II > photosynthetic acclimation
Child terms with annotated genes: Photosynthesis > photophosphorylation > photosystem II > photosynthetic acclimation > acclimation factor activities > acclimation factor (MPH2) (1); Photosynthesis > photophosphorylation > photosystem II > photosynthetic acclimation > acclimation factor activities > acclimation factor (APE) (1); Photosynthesis > photophosphorylation > photosystem II > photosynthetic acclimation > acclimation factor activities > light-responsive regulatory protein (SEP) (4)

Photosynthesis > photophosphorylation > photosystem II > photosynthetic acclimation > acclimation factor activities > acclimation factor (MPH2) (1):
ATR0598G180

Photosynthesis > photophosphorylation > photosystem II > photosynthetic acclimation > acclimation factor activities > acclimation factor (APE) (1):
- ATR0589G121

Photosynthesis > photophosphorylation > photosystem II > photosynthetic acclimation > acclimation factor activities > light-responsive regulatory protein (SEP) (4):
ATR0564G194, ATR0580G253, ATR0681G332, ATR0691G295
